Organism: Trochodendron aralioides
Source: MapMan bin assignment (PLAZA 5.0)

Genes assigned to this bin (3):
- TAR623G1509
- TAR623G1657
- TAR636G1208

MapMan bin: Photosynthesis > photophosphorylation > photosystem II > repair and reassembly cycle > repair factor (PPL1)
Identifier: 1.1.1.4.4
Parent bin: Photosynthesis > photophosphorylation > photosystem II > repair and reassembly cycle
